Organism: Spirodela polyrhiza
Source: MapMan bin assignment (MapMan store resource 545)

Genes assigned to this bin (1):
- spipo9g0004000

MapMan bin: RNA processing > RNA modification > tRNA maturation > KEOPS/EKC threonylcarbamoyl-AMP synthase complex > component BUD32
Identifier: 16.2.4.2.2
Parent bin: RNA processing > RNA modification > tRNA maturation > KEOPS/EKC threonylcarbamoyl-AMP synthase complex
